A KEGG organism pathway
Organism: Candidatus Riesia pediculicola (Prokaryotes > Bacteria > Enterobacteria > Riesia)
Projected from a reference pathway through KEGG orthologs, so not all of it need apply to this organism.
Only part of this genome's gene assignments is listed here.

## Reactions
- L-Tyrosine => L-Tyrosyl-tRNA(Tyr). ATP + L-Tyrosine + tRNA(Tyr) <=> AMP + Diphosphate + L-Tyrosyl-tRNA(Tyr) (R02918, EC 6.1.1.1). Catalysed by tyrosyl-tRNA synthetase: tyrS (RIEPE_0129).
- L-Alanine => L-Alanyl-tRNA. ATP + L-Alanine + tRNA(Ala) <=> AMP + Diphosphate + L-Alanyl-tRNA (R03038, EC 6.1.1.7). Catalysed by alanyl-tRNA synthetase: RIEPE_0060.
- L-Arginine => L-Arginyl-tRNA(Arg). ATP + L-Arginine + tRNA(Arg) <=> AMP + Diphosphate + L-Arginyl-tRNA(Arg) (R03646, EC 6.1.1.19). Catalysed by arginyl-tRNA synthetase: argS (RIEPE_0309).
- L-Asparagine => L-Asparaginyl-tRNA(Asn). ATP + L-Asparagine + tRNA(Asn) <=> AMP + Diphosphate + L-Asparaginyl-tRNA(Asn) (R03648, EC 6.1.1.22). Catalysed by asparaginyl-tRNA synthetase: asnS (RIEPE_0199).
- L-Cysteine => L-Cysteinyl-tRNA(Cys). ATP + L-Cysteine + tRNA(Cys) <=> AMP + Diphosphate + L-Cysteinyl-tRNA(Cys) (R03650, EC 6.1.1.16). Catalysed by cysteinyl-tRNA synthetase: cysS (RIEPE_0301).
- L-Glutamine => Glutaminyl-tRNA. ATP + L-Glutamine + tRNA(Gln) <=> AMP + Diphosphate + Glutaminyl-tRNA (R03652, EC 6.1.1.18). Catalysed by glutaminyl-tRNA synthetase: glnS (RIEPE_0225).
- Glycine => Glycyl-tRNA(Gly). ATP + Glycine + tRNA(Gly) <=> AMP + Diphosphate + Glycyl-tRNA(Gly) (R03654, EC 6.1.1.14). Catalysed by glycyl-tRNA synthetase alpha chain: glyQ (RIEPE_0574); glycyl-tRNA synthetase beta chain: glyS (RIEPE_0575).
- L-Histidine => L-Histidyl-tRNA(His). ATP + L-Histidine + tRNA(His) <=> AMP + Diphosphate + L-Histidyl-tRNA(His) (R03655, EC 6.1.1.21). Catalysed by histidyl-tRNA synthetase: hisS (RIEPE_0338).
- L-Isoleucine => L-Isoleucyl-tRNA(Ile). ATP + L-Isoleucine + tRNA(Ile) <=> AMP + Diphosphate + L-Isoleucyl-tRNA(Ile) (R03656, EC 6.1.1.5). Catalysed by isoleucyl-tRNA synthetase: ileS (RIEPE_0553).
- L-Leucine => L-Leucyl-tRNA. ATP + L-Leucine + tRNA(Leu) <=> AMP + Diphosphate + L-Leucyl-tRNA (R03657, EC 6.1.1.4). Catalysed by leucyl-tRNA synthetase: leuS (RIEPE_0083).
- L-Lysine => L-Lysyl-tRNA. ATP + L-Lysine + tRNA(Lys) <=> AMP + Diphosphate + L-Lysyl-tRNA (R03658, EC 6.1.1.6). Catalysed by lysyl-tRNA synthetase, class II: lysS (RIEPE_0124).
- L-Methionine => L-Methionyl-tRNA. ATP + L-Methionine + tRNA(Met) <=> AMP + Diphosphate + L-Methionyl-tRNA (R03659, EC 6.1.1.10). Catalysed by methionyl-tRNA synthetase: metG (RIEPE_0571).
- L-Methionyl-tRNA + 10-Formyltetrahydrofolate <=> Tetrahydrofolate + N-Formylmethionyl-tRNA (R03940, EC 2.1.2.9). Catalysed by methionyl-tRNA formyltransferase: fmt (RIEPE_0423).
- L-Phenylalanine => L-Phenylalanyl-tRNA(Phe). ATP + L-Phenylalanine + tRNA(Phe) <=> AMP + Diphosphate + L-Phenylalanyl-tRNA(Phe) (R03660, EC 6.1.1.20). Catalysed by phenylalanyl-tRNA synthetase alpha chain: RIEPE_0098; phenylalanyl-tRNA synthetase beta chain: pheT (RIEPE_0099).
- L-Proline => L-Prolyl-tRNA(Pro). ATP + L-Proline + tRNA(Pro) <=> AMP + Diphosphate + L-Prolyl-tRNA(Pro) (R03661, EC 6.1.1.15). Catalysed by prolyl-tRNA synthetase: proS (RIEPE_0347).
- L-Serine => L-Seryl-tRNA(Ser). ATP + L-Serine + tRNA(Ser) <=> AMP + Diphosphate + L-Seryl-tRNA(Ser) (R03662, EC 6.1.1.11). Catalysed by seryl-tRNA synthetase: serS (RIEPE_0191).
- L-Threonine => L-Threonyl-tRNA(Thr). ATP + L-Threonine + tRNA(Thr) <=> AMP + Diphosphate + L-Threonyl-tRNA(Thr) (R03663, EC 6.1.1.3). Catalysed by threonyl-tRNA synthetase: thrS (RIEPE_0095).
- L-Tryptophan => L-Tryptophanyl-tRNA(Trp). ATP + L-Tryptophan + tRNA(Trp) <=> AMP + Diphosphate + L-Tryptophanyl-tRNA(Trp) (R03664, EC 6.1.1.2). Catalysed by tryptophanyl-tRNA synthetase: trpS (RIEPE_0537).
- L-Valine => L-Valyl-tRNA(Val). ATP + L-Valine + tRNA(Val) <=> AMP + Diphosphate + L-Valyl-tRNA(Val) (R03665, EC 6.1.1.9). Catalysed by valyl-tRNA synthetase: valS (RIEPE_0265).
- L-Aspartate => L-Aspartyl-tRNA(Asp). tRNA(Asp) + L-Aspartate + ATP <=> L-Aspartyl-tRNA(Asp) + Diphosphate + AMP (R05577, EC 6.1.1.12). Catalysed by aspartyl-tRNA synthetase: aspS (RIEPE_0312).
- L-Glutamate => L-Glutamyl-tRNA(Glu). tRNA(Glu) + L-Glutamate + ATP <=> L-Glutamyl-tRNA(Glu) + Diphosphate + AMP (R05578, EC 6.1.1.17). Catalysed by glutamyl-tRNA synthetase: gltX (RIEPE_0491).
- L-Serine => L-Seryl-tRNA(Sec). ATP + L-Serine + tRNA(Sec) <=> AMP + Diphosphate + L-Seryl-tRNA(Sec) (R08218, EC 6.1.1.11). Catalysed by seryl-tRNA synthetase: serS.

## Other genes on the map
- RIEPE_0217: tRNA-Asp [K14221]
- RIEPE_0271: tRNA-Met [K14230]
- RIEPE_0239: tRNA-Trp [K14235]

This pathway is Aminoacyl-tRNA biosynthesis - Candidatus Riesia pediculicola.
KEGG pathway rip00970
Class: Genetic Information Processing > Translation
